N-acetylneuraminate degradation in Saccharococcus thermophilus

Class: Amino-sugar metabolism. Proteins placed by automatic annotation (unreviewed entries).

Sub-pathway: D-fructose 6-phosphate from N-acetylneuraminate
Step 5 of 5: glucosamine-6-phosphate deaminase (EC 3.5.99.6). Genes: nagB (BDD39_001688, A0A846ME79)
  alpha-D-glucosamine 6-phosphate + H2O = beta-D-fructose 6-phosphate + NH4(+) [RHEA:12172]
